Vesicle trafficking > post-Golgi trafficking > vesicle tethering > RAB5-RAB7-dependent pathway > RAB5 nucleotide exchange factor (VPS9)
Calamus simplicifolius, MapMan bin assignment (PLAZA 5.0)

Identifier: 22.3.4.5.2
Parent bin: Vesicle trafficking > post-Golgi trafficking > vesicle tethering > RAB5-RAB7-dependent pathway

Genes assigned to this bin (2):
- CALSI_Maker00031944
- CALSI_Maker00045004
